Organism: Azospirillum lipoferum 4B. Proteins placed by automatic annotation (unreviewed entries).

Sub-pathway: 2-oxobutanoate from pyruvate
Step 1 of 3: (R)-citramalate synthase (EC 2.3.3.21). Genes: AZOLI_2501 (G7Z2Q1)
  pyruvate + acetyl-CoA + H2O = (3R)-citramalate + CoA + H(+) [RHEA:19045]

Sub-pathway: L-isoleucine from 2-oxobutanoate
Step 1 of 4: acetolactate synthase (EC 2.2.1.6). Genes: ilvH (AZOLI_2236, G7Z273), ilvI (AZOLI_2237, G7Z274)
  2 pyruvate + H(+) = (2S)-2-acetolactate + CO2 [RHEA:25249]
Step 2 of 4: ketol-acid reductoisomerase (NADP(+)) (EC 1.1.1.86); ketol-acid reductoisomerase [NAD(P)(+)] (EC 1.1.1.383). Genes: ilvC (AZOLI_2232, G7Z270)
  (2R)-2,3-dihydroxy-3-methylbutanoate + NADP(+) = (2S)-2-acetolactate + NADPH + H(+) [RHEA:22068]
  (2R,3R)-2,3-dihydroxy-3-methylpentanoate + NADP(+) = (S)-2-ethyl-2-hydroxy-3-oxobutanoate + NADPH + H(+) [RHEA:13493]
Step 3 of 4: dihydroxy-acid dehydratase (EC 4.2.1.9). Genes: ilvD1 (AZOLI_p40147, G7ZGV3)
  (2R)-2,3-dihydroxy-3-methylbutanoate = 3-methyl-2-oxobutanoate + H2O [RHEA:24809]
  (2R,3R)-2,3-dihydroxy-3-methylpentanoate = (S)-3-methyl-2-oxopentanoate + H2O [RHEA:27694]

Pathway: L-isoleucine biosynthesis (amino-acid biosynthesis) in Azospirillum lipoferum 4B.
